Glyoxylate and dicarboxylate metabolism in Methanohalophilus mahii DSM 5219
Subsystem of KBase model GCF_000025865.1, a genome-scale metabolic model of Methanohalophilus mahii DSM 5219. It holds 5 reactions and 5 genes.
The model file names no subsystems; reactions are grouped by the subsystem or pathway that their identifiers have in BiGG, VMH, KEGG or MetaCyc, so a group may be only a fragment of its pathway.

- Tartrate -> H2O + Oxaloacetate in the cytosol. (R,R)-tartrate hydro-lyase (oxaloacetate-forming) (EC 4.2.1.32), encoded by MMAH_RS06375 or MMAH_RS06380.
- 2 H2O2 <-> 2 H2O + O2 in the cytosol. hydrogen-peroxide:hydrogen-peroxide oxidoreductase (EC 1.11.1.21, 1.11.1.6), encoded by katG [MMAH_RS09995] and MMAH_RS09990.
- NAD + Formate -> NADH + CO2 in the cytosol. Formate:NAD+ oxidoreductase (EC 1.17.1.9, 1.2.1.2), encoded by fdhD [MMAH_RS06345].
- CO2 + Glycolaldehyde -> H+ + Hydroxypyruvate in the cytosol. hydroxypyruvate carboxy-lyase (glycolaldehyde-forming) (EC 4.1.1.40), no gene assigned.
- NADH + CO2 + NH3 + 5-10-Methylenetetrahydrofolate -> NAD + Glycine + Tetrahydrofolate in the cytosol. glycine synthase (EC 1.4.4.2, 1.8.1.4, 2.1.2.10), no gene assigned.

Genes: MMAH_RS06375, MMAH_RS06380, katG, MMAH_RS09990, fdhD